Organism: Loktanella atrilutea. Proteins placed by automatic annotation (unreviewed entries).

Sub-pathway: L-threonine from L-aspartate
Step 1 of 5: aspartate kinase (EC 2.7.2.4). Genes: SAMN05444339_106183 (A0A1M5BUL2)
  L-aspartate + ATP = 4-phospho-L-aspartate + ADP [RHEA:23776]
Step 2 of 5: aspartate-semialdehyde dehydrogenase (EC 1.2.1.11). Genes: asd (SAMN05444339_10176, A0A1M4SN61)
  L-aspartate 4-semialdehyde + phosphate + NADP(+) = 4-phospho-L-aspartate + NADPH + H(+) [RHEA:24284]
Step 5 of 5: threonine synthase (EC 4.2.3.1). Genes: SAMN05444339_106199 (A0A1M5BVU2)
  O-phospho-L-homoserine + H2O = L-threonine + phosphate [RHEA:10840]

Not placed at a step:
Other members. Genes: SAMN05444339_105203 (A0A1M5B2H5)

Pathway: L-threonine biosynthesis (amino-acid biosynthesis) in Loktanella atrilutea.
